Purine metabolism in Virgibacillus dakarensis Marseille P3469
Subsystem of EMBL GEMs Virgibacillus dakarensis Marseille P3469, a genome-scale metabolic model of Virgibacillus dakarensis Marseille P3469. It holds 5 reactions and 5 genes.
The model file names no subsystems; reactions are grouped by the subsystem or pathway that their identifiers have in BiGG, VMH, KEGG or MetaCyc, so a group may be only a fragment of its pathway.

1. Allantoin transport in via proton symport
   Allantoin [extracellular space] + H+ [extracellular space] <-> Allantoin [cytosol] + H+ [cytosol]
   Genes: WP_088049303.1

2. Deoxyadenosine kinase, EC 2.7.1.76
   ATP + Deoxyadenosine -> ADP + DAMP + H+  (cytosol)
   Genes: WP_088051731.1

3. Deoxyguanosine kinase, EC 2.7.1.113, 2.7.1.145, 2.7.1.74
   ATP + Deoxyguanosine -> ADP + DGMP + H+  (cytosol)
   Genes: WP_088051732.1

4. Gnnuc, EC 3.2.2.8
   Guanosine + H2O -> Guanine + D-Ribose  (cytosol)
   Genes: WP_088053015.1

5. Nucleoside diphosphate kinase  ATPIDP, EC 2.7.4.6
   ATP + IDP -> ADP + ITP  (cytosol)
   Genes: WP_088050462.1

Genes: WP_088049303.1, WP_088051731.1, WP_088051732.1, WP_088053015.1, WP_088050462.1